# Carbapenem biosynthesis - Prevotella herbatica
KEGG pathway pher00332
Organism: Prevotella herbatica (Prokaryotes > Bacteria > Bacteroidota > Prevotella)
The steps and any description are KEGG's general ones. This genome's genes are matched to them by orthology.
Class: Metabolism > Biosynthesis of other secondary metabolites

Reactions
- L-Glutamate => L-Glutamyl 5-phosphate. ATP + L-Glutamate <=> ADP + L-Glutamyl 5-phosphate (R00239, EC 2.7.2.11). Catalysed by glutamate 5-kinase: proB (prwr041_14310).
- L-Glutamyl 5-phosphate => L-Glutamate 5-semialdehyde. L-Glutamate 5-semialdehyde + Orthophosphate + NADP+ <=> L-Glutamyl 5-phosphate + NADPH + H+ (R03313, EC 1.2.1.41). Catalysed by glutamate-5-semialdehyde dehydrogenase: proA (prwr041_14300).
